Valine, leucine and isoleucine degradation in Bordetella parapertussis Bpp5
Subsystem of EMBL GEMs Bordetella parapertussis Bpp5, a genome-scale metabolic model of Bordetella parapertussis Bpp5. It holds 4 reactions and 4 genes.
The model file names no subsystems; reactions are grouped by the subsystem or pathway that their identifiers have in BiGG, VMH, KEGG or MetaCyc, so a group may be only a fragment of its pathway.

1. 3-hydroxyacyl-CoA dehydratase (3-hydroxyisobutyryl-CoA) (mitochondria), EC 4.2.1.17
   H2O + 2-Methylprop-2-enoyl-CoA → (S)-3-Hydroxyisobutyryl-CoA  (cytosol)

2. 2 Methylprop 2 enoyl CoA  2 Methylbut 2 enoyl CoA, EC 4.2.1.17
   H2O + Trans-2-Methylbut-2-enoyl-CoA ⇌ (S)-3-Hydroxy-2-methylbutyryl-CoA  (cytosol)
   Genes: YP_006894667.1

3. 3 hydroxyacyl CoA dehydrogenase  2 Methylacetoacetyl CoA, EC 1.1.1.35
   NAD+ + (S)-3-Hydroxy-2-methylbutyryl-CoA ⇌ H+ + NADH + 2-Methyl-3-acetoacetyl-CoA  (cytosol)
   Genes: YP_006895472.1

4. 2-Methylacetyl-CoA thiolase, EC 2.3.1.9
   CoA + 2-Methyl-3-acetoacetyl-CoA → Acetyl-CoA + Propanoyl-CoA  (cytosol)
   Genes: YP_006895471.1 or YP_006895550.1

Genes: YP_006894667.1, YP_006895472.1, YP_006895471.1, YP_006895550.1